Isopentenyl diphosphate biosynthesis via DXP pathway in Kluyvera georgiana ATCC 51603

Class: Isoprenoid biosynthesis. Proteins placed by automatic annotation (unreviewed entries).

Sub-pathway: isopentenyl diphosphate from 1-deoxy-D-xylulose 5-phosphate
Step 1 of 6: 1-deoxy-D-xylulose-5-phosphate reductoisomerase (EC 1.1.1.267). Genes: dxr (M989_03591, A0A1B7JM85)
  2-C-methyl-D-erythritol 4-phosphate + NADP(+) = 1-deoxy-D-xylulose 5-phosphate + NADPH + H(+) [RHEA:13717]
Step 2 of 6: 2-C-methyl-D-erythritol 4-phosphate cytidylyltransferase (EC 2.7.7.60). Genes: ispD (M989_01085, A0A1B7K5I3)
  2-C-methyl-D-erythritol 4-phosphate + CTP + H(+) = 4-CDP-2-C-methyl-D-erythritol + diphosphate [RHEA:13429]
Step 3 of 6: 4-(cytidine 5'-diphospho)-2-C-methyl-D-erythritol kinase (EC 2.7.1.148). Genes: ispE (M989_02045, A0A1B7K010)
  4-CDP-2-C-methyl-D-erythritol + ATP = 4-CDP-2-C-methyl-D-erythritol 2-phosphate + ADP + H(+) [RHEA:18437]
Step 4 of 6: 2-C-methyl-D-erythritol 2,4-cyclodiphosphate synthase (EC 4.6.1.12). Genes: ispF (M989_01086, A0A1B7K5G7)
  4-CDP-2-C-methyl-D-erythritol 2-phosphate = 2-C-methyl-D-erythritol 2,4-cyclic diphosphate + CMP [RHEA:23864]
Step 5 of 6: (E)-4-hydroxy-3-methylbut-2-enyl-diphosphate synthase (flavodoxin) (EC 1.17.7.3). Genes: ispG (M989_01315, A0A1B7K4V5)
  (2E)-4-hydroxy-3-methylbut-2-enyl diphosphate + oxidized [flavodoxin] + H2O + 2 H(+) = 2-C-methyl-D-erythritol 2,4-cyclic diphosphate + reduced [flavodoxin] [RHEA:43604]
Step 6 of 6: 4-hydroxy-3-methylbut-2-enyl diphosphate reductase (EC 1.17.7.4). Genes: ispH (M989_03434, A0A1B7JNX5)
  isopentenyl diphosphate + 2 oxidized [2Fe-2S]-[ferredoxin] + H2O = (2E)-4-hydroxy-3-methylbut-2-enyl diphosphate + 2 reduced [2Fe-2S]-[ferredoxin] + 2 H(+) [RHEA:24488]
  dimethylallyl diphosphate + 2 oxidized [2Fe-2S]-[ferredoxin] + H2O = (2E)-4-hydroxy-3-methylbut-2-enyl diphosphate + 2 reduced [2Fe-2S]-[ferredoxin] + 2 H(+) [RHEA:24825]
